# ABC transporters - Clostridium saccharolyticum WM1
KEGG pathway csh02010
Organism: Clostridium saccharolyticum WM1 (Prokaryotes > Bacteria > Clostridia > Lacrimispora)
Genes are placed on KEGG's reference pathway by orthology. The organism may not use every step.
Class: Environmental Information Processing > Membrane transport

## Interactions and regulation (reference wiring, genes placed by orthology)
  Key: -> activation, -| inhibition, => induced expression, =| repressed expression, --- binding, -+- dissociation, ..> indirect effect, -/- lost interaction, ... state change.
  Orthophosphate is linked to the complex of Closa_0365 [pstB] + Closa_0366 [pstA] + Closa_0367 [pstC] + Closa_0368 [pstS] (relation type not given)
  Orthophosphoric monoester is linked to the complex of Closa_0263 [phnC] + Closa_0264 [phnE]/Closa_0265 [phnE] + Closa_0262 [phnD] (relation type not given)
  Lipopolysaccharide is linked to the complex of Closa_0542 [wzt] + Closa_0541 [wzm] (relation type not given)
  Teichoic acid is linked to the complex of Closa_3803 [tagH] + Closa_3804 [tagG] (relation type not given)
  L-Aspartate/L-Glutamate/L-Glutamine is linked to the complex of Closa_3953 [peb1A] + Closa_3951 [peb1B]/Closa_3952 [peb1B] + Closa_3954 [peb1C] (relation type not given)
  Bacitracin is linked to the complex of Closa_3151 [bcrA] + Closa_3153 [bcrB]/Closa_3152 [bcrB] (relation type not given)
  Spermidine/Putrescine is linked to the complex of Closa_3896 [potA] + Closa_3897 [potB] + Closa_3898 [potC] + Closa_3899 [potD] (relation type not given)
  Fe3+ is linked to the complex of Closa_0645 [afuC] group (Closa_0645 [afuC], Closa_4204 [afuC], Closa_4265 [afuC], Closa_2532 [afuC]) + Closa_0644 [afuB] group (Closa_0644 [afuB], Closa_2531 [afuB], Closa_4266 [afuB], Closa_4205 [afuB]) + Closa_0643 [afuA] group (Closa_0643 [afuA], Closa_0646 [afuA], Closa_2528 [afuA], Closa_2533 [afuA], Closa_4206 [afuA], Closa_4264 [afuA]) (relation type not given)
  Molybdate is linked to the complex of Closa_3298 [modC] + Closa_3299 [modB] + Closa_3300 [modA] (relation type not given)
  L-Arginine/L-Lysine/L-Histidine is linked to the complex of Closa_3091 [artP] + Closa_3090 [artQ] + Closa_3089 [artR] (relation type not given)
  S-Methyl-L-cysteine is linked to the complex of Closa_0481 [yxeO] + Closa_0479 [yxeN] + Closa_0480 [yxeM] (relation type not given)
  Maltose/Maltodextrin is linked to Closa_0101 [msmX] group (Closa_0101 [msmX], Closa_2083 [msmX], Closa_2084 [msmX], Closa_0793 [msmX]) (relation type not given)
  Betaine/Choline/L-Proline is linked to the complex of Closa_3190 [opuA] + Closa_3189 [opuC] (relation type not given)
  Galactose oligosaccharide/Cyclomaltodextrin/Maltodextrin is linked to Closa_0101 [msmX] group (relation type not given)
  L-Lysine is linked to the complex of Closa_2359 [lysY] + Closa_2360 [lysX2] + Closa_2361 [lysX1] (relation type not given)
  L-Valine/L-Leucine/L-Isoleucine is linked to the complex of Closa_2090 [livF]/Closa_2976 [livF] + Closa_2091 [livG]/Closa_2975 [livG] + Closa_2092 [livM]/Closa_2974 [livM] + Closa_2093 [livH]/Closa_2973 [livH] + Closa_2094 [livK]/Closa_2972 [livK] (relation type not given)
  Melibiose/Raffinose/Isomaltotriose is linked to the complex of Closa_0101 [msmX] group + Closa_4211 [msmG] group (Closa_4211 [msmG], Closa_0337 [msmG], Closa_2387 [msmG], Closa_1616 [msmG], Closa_3644 [msmG], Closa_0946 [msmG], Closa_2324 [msmG], Closa_1719 [msmG], Closa_3982 [msmG]) + Closa_4212 [msmF] group (Closa_4212 [msmF], Closa_0338 [msmF], Closa_2325 [msmF], Closa_3645 [msmF], Closa_1615 [msmF], Closa_2388 [msmF], Closa_0947 [msmF], Closa_1718 [msmF], Closa_3983 [msmF]) + Closa_4213 [msmE] group (Closa_4213 [msmE], Closa_1717 [msmE], Closa_2389 [msmE], Closa_3984 [msmE], Closa_0948 [msmE], Closa_2326 [msmE], Closa_1614 [msmE], Closa_3646 [msmE], Closa_0339 [msmE]) (relation type not given)
  Mannitol/D-Sorbitol is linked to Closa_0101 [msmX] group (relation type not given)
  D-Methionine is linked to the complex of Closa_2340 [metN] + Closa_2339 [metI] + Closa_2338 [metQ] (relation type not given)
  Sucrose/Maltose/alpha,alpha-Trehalose is linked to Closa_0101 [msmX] group (relation type not given)
  Aldotetraouronic acid is linked to the complex of Closa_0097 [lplC]/Closa_3209 [lplC] + Closa_0096 [lplB]/Closa_3210 [lplB] + Closa_3211 [lplA]/Closa_0098 [lplA] (relation type not given)
  Oligopeptide is linked to the complex of Closa_1851 [oppF] group (Closa_1851 [oppF], Closa_3955 [oppF], Closa_0639 [oppF], Closa_2249 [oppF]) + Closa_0638 [oppD]/Closa_2250 [oppD]/Closa_1850 [oppD] + Closa_2251 [oppC]/Closa_0637 [oppC]/Closa_1849 [oppC] + Closa_0636 [oppB]/Closa_2252 [oppB]/Closa_1848 [oppB] + Closa_0635 [oppA] group (Closa_0635 [oppA], Closa_2253 [oppA], Closa_0164 [oppA], Closa_1852 [oppA], Closa_1853 [oppA]) (relation type not given)
  Cellobiose is linked to the complex of Closa_0101 [msmX] group + Closa_3857 [cebG] + Closa_3858 [cebF] + Closa_3859 [cebE] (relation type not given)
  alpha-1,5-L-Arabinobiose/alpha-1,5-L-Arabinotriose/alpha-1,5-L-Arabinotetraose is linked to Closa_0101 [msmX] group (relation type not given)
  Chitobiose is linked to Closa_0101 [msmX] group (relation type not given)
  D-Glucose/D-Mannose is linked to Closa_0101 [msmX] group (relation type not given)
  Adenosine/Inosine/Uridine is linked to the complex of Closa_0486 [bmpA] group (Closa_0486 [bmpA], Closa_0913 [bmpA], Closa_1630 [bmpA], Closa_1676 [bmpA], Closa_2471 [bmpA], Closa_3280 [bmpA]) + Closa_0489 [nupC] group (Closa_0489 [nupC], Closa_1633 [nupC], Closa_2468 [nupC], Closa_3277 [nupC], Closa_0910 [nupC], Closa_1679 [nupC]) + Closa_0487 [nupA] group (Closa_0487 [nupA], Closa_1677 [nupA], Closa_0912 [nupA], Closa_3279 [nupA], Closa_1631 [nupA], Closa_2470 [nupA]) + Closa_1678 [nupB] group (Closa_1678 [nupB], Closa_0911 [nupB], Closa_3278 [nupB], Closa_0488 [nupB], Closa_1632 [nupB], Closa_2469 [nupB]) (relation type not given)
  Zinc cation is linked to the complex of Closa_0143 [znuC]/Closa_4174 [znuC] + Closa_0142 [znuB]/Closa_4173 [znuB] + Closa_0144 [znuA]/Closa_4175 [znuA] (relation type not given)
  L-Arabinose is linked to the complex of Closa_0079 [araG] + Closa_0080 [araH] + Closa_0081 [araF] (relation type not given)
  Methyl beta-D-galactoside is linked to the complex of Closa_2373 [mglA] + Closa_2372 [mglC] + Closa_2370 [mglB]/Closa_2374 [mglB]/Closa_2375 [mglB] (relation type not given)
  D-Xylose is linked to Closa_3813 [xylF] (relation type not given)
  AI-2/D-Ribose/D-Xylose is linked to the complex of Closa_1911 [rbsA] group (Closa_1911 [rbsA], Closa_0023 [rbsA], Closa_3030 [rbsA], Closa_0021 [rbsA], Closa_1201 [rbsA], Closa_1901 [rbsA], Closa_1912 [rbsA]) + Closa_0020 [rbsC] group (Closa_0020 [rbsC], Closa_1202 [rbsC], Closa_1902 [rbsC], Closa_1913 [rbsC], Closa_3029 [rbsC], Closa_3833 [rbsC]) + Closa_0022 [rbsB] group (Closa_0022 [rbsB], Closa_1200 [rbsB], Closa_1903 [rbsB], Closa_1914 [rbsB], Closa_1429 [rbsB], Closa_3028 [rbsB], Closa_3031 [rbsB], Closa_3816 [rbsB], Closa_3836 [rbsB]) (relation type not given)
  D-Galactofuranose is linked to the complex of Closa_2281 [ytfQ]/Closa_0255 [ytfQ] + Closa_2280 [ytfR]/Closa_0256 [ytfR] + Closa_2278 [ytfT] group (Closa_2278 [ytfT], Closa_0258 [ytfT], Closa_2279 [ytfT], Closa_0257 [ytfT]) (relation type not given)
  Cobalt ion is linked to the complex of Closa_4127 [cbiQ] + Closa_4125 [cbiM] + Closa_4126 [cbiO] + Closa_4124 [cbiN] (relation type not given)
  Nickel is linked to the complex of Closa_4127 [cbiQ] + Closa_4125 [cbiM] + Closa_4126 [cbiO] (relation type not given)
  Biotin is linked to Closa_4285 [bioY] (relation type not given)
  Biotin is linked to the complex of Closa_0982 [ecfT]/Closa_3732 [ecfT] + Closa_3734 [ecfA1] + Closa_4285 [bioY] + Closa_3733 [ecfA2] (relation type not given)
  sn-Glycerol 3-phosphate is linked to the complex of Closa_4236 [ugpE] + Closa_4235 [ugpA] + Closa_4237 [ugpB] (relation type not given)

## Genes
  Closa_3300: molybdenum ABC transporter, periplasmic molybdate-binding protein [K02020]
  Closa_3299: molybdate ABC transporter, inner membrane subunit [K02018]
  Closa_3298: ABC transporter related protein [K02017; EC 7.3.2.5]
  Closa_0643: extracellular solute-binding protein family 1 [K02012]
  Closa_0646: periplasmic-iron-binding protein BitB [K02012]
  Closa_2528: extracellular solute-binding protein family 1 [K02012]
  Closa_2533: extracellular solute-binding protein family 1 [K02012]
  Closa_4206: extracellular solute-binding protein family 1 [K02012]
  Closa_4264: extracellular solute-binding protein family 1 [K02012]
  Closa_0644: binding-protein-dependent transport systems inner membrane component [K02011]
  Closa_2531: binding-protein-dependent transport systems inner membrane component [K02011]
  Closa_4266: binding-protein-dependent transport systems inner membrane component [K02011]
  Closa_4205: binding-protein-dependent transport systems inner membrane component [K02011]
  Closa_0645: ABC transporter related protein [K02010; EC 7.2.2.7]
  Closa_4204: ABC transporter related protein [K02010; EC 7.2.2.7]
  Closa_4265: ABC transporter related protein [K02010; EC 7.2.2.7]
  Closa_2532: ABC transporter related protein [K02010; EC 7.2.2.7]
  Closa_3899: extracellular solute-binding protein family 1 [K11069]
  Closa_3898: binding-protein-dependent transport systems inner membrane component [K11070]
  Closa_3897: binding-protein-dependent transport systems inner membrane component [K11071]
  Closa_3896: spermidine/putrescine ABC transporter ATPase subunit [K11072; EC 7.6.2.11]
  Closa_3189: Substrate-binding region of ABC-type glycine betaine transport system [K05845]
  Closa_3190: glycine betaine/L-proline ABC transporter, ATPase subunit [K05847; EC 7.6.2.9]
  Closa_0101: ABC transporter related protein [K10112; EC 7.5.2.-]
  Closa_2083: ABC transporter related protein [K10112; EC 7.5.2.-]
  Closa_2084: ABC transporter related protein [K10112; EC 7.5.2.-]
  Closa_0793: ABC transporter related protein [K10112; EC 7.5.2.-]
  Closa_4213: extracellular solute-binding protein family 1 [K10117]
  Closa_1717: extracellular solute-binding protein family 1 [K10117]
  Closa_2389: extracellular solute-binding protein family 1 [K10117]
  Closa_3984: extracellular solute-binding protein family 1 [K10117]
  Closa_0948: extracellular solute-binding protein family 1 [K10117]
  Closa_2326: extracellular solute-binding protein family 1 [K10117]
  Closa_1614: extracellular solute-binding protein family 1 [K10117]
  Closa_3646: extracellular solute-binding protein family 1 [K10117]
  Closa_0339: extracellular solute-binding protein family 1 [K10117]
  Closa_4212: binding-protein-dependent transport systems inner membrane component [K10118]
  Closa_0338: binding-protein-dependent transport systems inner membrane component [K10118]
  Closa_2325: binding-protein-dependent transport systems inner membrane component [K10118]
  Closa_3645: binding-protein-dependent transport systems inner membrane component [K10118]
  Closa_1615: binding-protein-dependent transport systems inner membrane component [K10118]
  Closa_2388: binding-protein-dependent transport systems inner membrane component [K10118]
  Closa_0947: binding-protein-dependent transport systems inner membrane component [K10118]
  Closa_1718: binding-protein-dependent transport systems inner membrane component [K10118]
  Closa_3983: binding-protein-dependent transport systems inner membrane component [K10118]
  Closa_4211: binding-protein-dependent transport systems inner membrane component [K10119]
  Closa_0337: binding-protein-dependent transport systems inner membrane component [K10119]
  Closa_2387: binding-protein-dependent transport systems inner membrane component [K10119]
  Closa_1616: binding-protein-dependent transport systems inner membrane component [K10119]
  Closa_3644: binding-protein-dependent transport systems inner membrane component [K10119]
  Closa_0946: binding-protein-dependent transport systems inner membrane component [K10119]
  Closa_2324: binding-protein-dependent transport systems inner membrane component [K10119]
  Closa_1719: binding-protein-dependent transport systems inner membrane component [K10119]
  Closa_3982: binding-protein-dependent transport systems inner membrane component [K10119]
  Closa_3211: extracellular solute-binding protein family 1 [K17318]
  Closa_0098: hypothetical protein [K17318]
  Closa_0096: binding-protein-dependent transport systems inner membrane component [K17319]
  Closa_3210: binding-protein-dependent transport systems inner membrane component [K17319]
  Closa_0097: binding-protein-dependent transport systems inner membrane component [K17320]
  Closa_3209: binding-protein-dependent transport systems inner membrane component [K17320]
  Closa_3859: conserved hypothetical protein [K10240]
  Closa_3858: binding-protein-dependent transport systems inner membrane component [K10241]
  Closa_3857: binding-protein-dependent transport systems inner membrane component [K10242]
  Closa_3808: putative solute-binding component of ABC transporter [K10546]
  Closa_3806: inner-membrane translocator [K10547]
  Closa_3807: ABC transporter related protein [K10548; EC 7.5.2.-]
  Closa_0486: basic membrane lipoprotein [K07335]
  Closa_0913: basic membrane lipoprotein [K07335]
  Closa_1630: basic membrane lipoprotein [K07335]
  Closa_1676: basic membrane lipoprotein [K07335]
  Closa_2471: basic membrane lipoprotein [K07335]
  Closa_3280: basic membrane lipoprotein [K07335]
  Closa_1678: inner-membrane translocator [K23535]
  Closa_0911: inner-membrane translocator [K23535]
  Closa_3278: inner-membrane translocator [K23535]
  Closa_0488: inner-membrane translocator [K23535]
  Closa_1632: inner-membrane translocator [K23535]
  Closa_2469: inner-membrane translocator [K23535]
  Closa_0489: inner-membrane translocator [K23536]
  Closa_1633: inner-membrane translocator [K23536]
  Closa_2468: inner-membrane translocator [K23536]
  Closa_3277: inner-membrane translocator [K23536]
  Closa_0910: inner-membrane translocator [K23536]
  Closa_1679: inner-membrane translocator [K23536]
  Closa_0487: ABC transporter related protein [K23537]
  Closa_1677: ABC transporter related protein [K23537]
  Closa_0912: ABC transporter related protein [K23537]
  Closa_3279: ABC transporter related protein [K23537]
  Closa_1631: ABC transporter related protein [K23537]
  Closa_2470: ABC transporter related protein [K23537]
  Closa_0022: periplasmic binding protein/LacI transcriptional regulator [K10439]
  Closa_1200: periplasmic binding protein/LacI transcriptional regulator [K10439]
  Closa_1903: periplasmic binding protein/LacI transcriptional regulator [K10439]
  Closa_1914: periplasmic binding protein/LacI transcriptional regulator [K10439]
  Closa_1429: periplasmic binding protein/LacI transcriptional regulator [K10439]
  Closa_3028: periplasmic binding protein/LacI transcriptional regulator [K10439]
  Closa_3031: periplasmic binding protein/LacI transcriptional regulator [K10439]
  Closa_3816: ABC-type sugar transport system periplasmic component-like protein [K10439]
  Closa_3836: ABC-type sugar transport system periplasmic component-like protein [K10439]
  Closa_0020: inner-membrane translocator [K10440]
  Closa_1202: inner-membrane translocator [K10440]
  Closa_1902: inner-membrane translocator [K10440]
  Closa_1913: inner-membrane translocator [K10440]
  Closa_3029: inner-membrane translocator [K10440]
  Closa_3833: inner-membrane translocator [K10440]
  Closa_1911: Monosaccharide-transporting ATPase [K10441; EC 7.5.2.7]
  Closa_0023: ABC-type sugar transport system ATPase component-like protein [K10441; EC 7.5.2.7]
  Closa_3030: ABC transporter related protein [K10441; EC 7.5.2.7]
  Closa_0021: ABC transporter related protein [K10441; EC 7.5.2.7]
  Closa_1201: ABC transporter related protein [K10441; EC 7.5.2.7]
  Closa_1901: ABC transporter related protein [K10441; EC 7.5.2.7]
  Closa_1912: ABC transporter related protein [K10441; EC 7.5.2.7]
  Closa_1900: RbsD or FucU transport [K06726; EC 5.4.99.62]
  Closa_0081: periplasmic binding protein/LacI transcriptional regulator [K10537]
  Closa_0080: inner-membrane translocator [K10538]
  Closa_0079: ABC transporter related protein [K10539; EC 7.5.2.12]
  Closa_2281: periplasmic binding protein/LacI transcriptional regulator [K23508]
  Closa_0255: periplasmic binding protein/LacI transcriptional regulator [K23508]
  Closa_2278: inner-membrane translocator [K23509]
  Closa_0258: inner-membrane translocator [K23509]
  Closa_2279: inner-membrane translocator [K23509]
  Closa_0257: inner-membrane translocator [K23509]
  Closa_2280: ABC transporter related protein [K10820; EC 7.5.2.9]
  Closa_0256: ABC transporter related protein [K10820; EC 7.5.2.9]
  Closa_2370: periplasmic binding protein/LacI transcriptional regulator [K10540]
  Closa_2374: periplasmic binding protein/LacI transcriptional regulator [K10540]
  Closa_2375: periplasmic binding protein/LacI transcriptional regulator [K10540]
  Closa_2372: inner-membrane translocator [K10541]
  Closa_2373: ABC transporter related protein [K10542; EC 7.5.2.11]
  Closa_3813: periplasmic binding protein/LacI transcriptional regulator [K10543]
  Closa_4237: extracellular solute-binding protein family 1 [K05813]
  Closa_4235: binding-protein-dependent transport systems inner membrane component [K05814]
  Closa_4236: binding-protein-dependent transport systems inner membrane component [K05815]
  Closa_0368: phosphate binding protein [K02040]
  Closa_0367: phosphate ABC transporter, inner membrane subunit PstC [K02037]
  Closa_0366: phosphate ABC transporter, inner membrane subunit PstA [K02038]
  Closa_0365: phosphate ABC transporter, ATPase subunit [K02036; EC 7.3.2.1]
  Closa_0262: phosphonate ABC transporter, periplasmic phosphonate-binding protein [K02044]
  Closa_0264: phosphonate ABC transporter, inner membrane subunit [K02042]
  Closa_0265: phosphonate ABC transporter, inner membrane subunit [K02042]
  Closa_0263: phosphonate ABC transporter, ATPase subunit [K02041; EC 7.3.2.2]
  Closa_3953: extracellular solute-binding protein family 3 [K10039]
  Closa_3951: polar amino acid ABC transporter, inner membrane subunit [K10040]
  Closa_3952: polar amino acid ABC transporter, inner membrane subunit [K10040]
  Closa_3954: ABC transporter related protein [K10041; EC 7.4.2.1]
  Closa_0480: extracellular solute-binding protein family 3 [K16961]
  Closa_0479: polar amino acid ABC transporter, inner membrane subunit [K16962]
  Closa_0481: ABC transporter related protein [K16963]
  Closa_3091: extracellular solute-binding protein family 3 [K23059]
  Closa_3090: polar amino acid ABC transporter, inner membrane subunit [K17077]
  Closa_3089: ABC transporter related protein [K23060; EC 7.4.2.1]
  Closa_2361: extracellular solute-binding protein family 3 [K17073]
  Closa_2360: polar amino acid ABC transporter, inner membrane subunit [K17074]
  Closa_2359: ABC transporter related protein [K17076]
  Closa_2094: Extracellular ligand-binding receptor [K01999]
  Closa_2972: Extracellular ligand-binding receptor [K01999]
  Closa_2093: inner-membrane translocator [K01997]
  Closa_2973: inner-membrane translocator [K01997]
  Closa_2092: inner-membrane translocator [K01998]
  Closa_2974: inner-membrane translocator [K01998]
  Closa_2091: ABC transporter related protein [K01995]
  Closa_2975: ABC transporter related protein [K01995]
  Closa_2090: ABC transporter related protein [K01996]
  Closa_2976: ABC transporter related protein [K01996]
  Closa_2338: NLPA lipoprotein [K02073]
  Closa_2339: binding-protein-dependent transport systems inner membrane component [K02072]
  Closa_2340: ABC transporter related protein [K02071]
  Closa_0635: extracellular solute-binding protein family 5 [K15580]
  Closa_2253: extracellular solute-binding protein family 5 [K15580]
  Closa_0164: extracellular solute-binding protein family 5 [K15580]
  Closa_1852: extracellular solute-binding protein family 5 [K15580]
  Closa_1853: extracellular solute-binding protein family 5 [K15580]
  Closa_0636: binding-protein-dependent transport systems inner membrane component [K15581]
  Closa_2252: binding-protein-dependent transport systems inner membrane component [K15581]
  Closa_1848: binding-protein-dependent transport systems inner membrane component [K15581]
  Closa_2251: binding-protein-dependent transport systems inner membrane component [K15582]
  Closa_0637: binding-protein-dependent transport systems inner membrane component [K15582]
  Closa_1849: binding-protein-dependent transport systems inner membrane component [K15582]
  Closa_0638: oligopeptide/dipeptide ABC transporter, ATPase subunit [K15583]
  Closa_2250: oligopeptide/dipeptide ABC transporter, ATPase subunit [K15583]
  Closa_1850: oligopeptide/dipeptide ABC transporter, ATPase subunit [K15583]
  Closa_1851: oligopeptide/dipeptide ABC transporter, ATPase subunit [K10823]
  Closa_3955: oligopeptide/dipeptide ABC transporter, ATPase subunit [K10823]
  Closa_0639: ABC transporter related protein [K10823]
  Closa_2249: oligopeptide/dipeptide ABC transporter, ATPase subunit [K10823]
  Closa_0144: periplasmic solute binding protein [K09815]
  Closa_4175: periplasmic solute binding protein [K09815]
  Closa_0142: ABC-3 protein [K09816]
  Closa_4173: ABC-3 protein [K09816]
  Closa_0143: ABC transporter related protein [K09817; EC 7.2.2.20]
  Closa_4174: ABC transporter related protein [K09817; EC 7.2.2.20]
  Closa_4124: Cobalt transport protein CbiN [K02009]
  Closa_4125: cobalamin biosynthesis protein CbiM [K02007]
  Closa_4127: cobalt ABC transporter, inner membrane subunit CbiQ [K02008]
  Closa_4126: cobalt ABC transporter, ATPase subunit [K02006]
  Closa_4285: BioY protein [K03523]
  Closa_0982: cobalt transport protein [K16785]
  Closa_3732: cobalt transport protein [K16785]
  Closa_3734: ABC transporter related protein [K16786; EC 7.-.-.-]
  Closa_3733: ABC transporter related protein [K16787; EC 7.-.-.-]
  Closa_1064: ABC-2 type transporter [K11051]
  Closa_1063: ABC transporter related protein [K11050]
  Closa_0541: ABC-2 type transporter [K09690]
  Closa_0542: ABC transporter related protein [K09691; EC 7.5.2.14]
  Closa_3804: ABC-2 type transporter [K09692]
  Closa_3803: ABC transporter related protein [K09693; EC 7.5.2.4]
  Closa_3153: conserved hypothetical protein [K19310]
  Closa_3152: conserved hypothetical protein [K19310]
  Closa_3151: ABC transporter related protein [K19309]
  Closa_0796: protein of unknown function DUF214 [K09811]
  Closa_0795: cell division ATP-binding protein FtsE [K09812]
  Closa_1704: hypothetical protein [K16919]
  Closa_1703: ABC transporter related protein [K16921]
  Closa_2535: ABC transporter related protein [K14698; EC 7.-.-.-]
  Closa_2534: ABC transporter related protein [K14699; EC 7.-.-.-]
  Closa_1724: ABC transporter related protein [K18889]
  Closa_1725: ABC transporter related protein [K18890]
  Closa_0237: ABC transporter related protein [K18887]
  Closa_1643: ABC transporter related protein [K18887]
  Closa_3412: ABC transporter related protein [K18887]
  Closa_2222: ABC transporter related protein [K18887]
  Closa_1644: ABC transporter related protein [K18888]
  Closa_0238: ABC transporter related protein [K18888]
  Closa_2221: ABC transporter related protein [K18888]
  Closa_3411: ABC transporter related protein [K18888]
  Closa_1123: ABC transporter related protein [K18231]
  Closa_2058: ABC transporter related protein [K19350]
  Closa_2668: ABC transporter related protein [K19350]
